Pyrroloquinoline quinone biosynthesis in Pelagibacterium halotolerans B2

Class: Cofactor biosynthesis. Proteins placed by automatic annotation (unreviewed entries).

Member: pyrroloquinoline-quinone synthase (EC 1.3.3.11). Genes: pqqC (KKY_2335, G4R8A0)
  6-(2-amino-2-carboxyethyl)-7,8-dioxo-1,2,3,4,7,8-hexahydroquinoline-2,4-dicarboxylate + 3 O2 = pyrroloquinoline quinone + 2 H2O2 + 2 H2O + H(+) [RHEA:10692]
Member: PqqA peptide cyclase (EC 1.21.98.4). Genes: pqqE (KKY_2337, G4R8A2)
  [PQQ precursor protein] + S-adenosyl-L-methionine = E-Y cross-linked-[PQQ precursor protein] + 5'-deoxyadenosine + L-methionine + H(+) [RHEA:56836]
Other members. Genes: pqqB (KKY_2334, G4R899), KKY_2336 (G4R8A1)
